MapMan bin: Amino acid metabolism > biosynthesis > aspartate family > aspartate-derived amino acids > lysine > hydroxy-tetrahydrodihydrodipicolinate reductase
Species: Citrus clementina
Database: MapMan bin assignment (PLAZA 5.0)
Identifier: 4.1.2.2.3.2
Parent bin: Amino acid metabolism > biosynthesis > aspartate family > aspartate-derived amino acids > lysine

Genes assigned to this bin (1):
- LOC18046244 (4-hydroxy-tetrahydrodipicolinate reductase 1, chloroplastic)
